Myo-inositol degradation into D-glucuronate in Ancylostoma ceylanicum

Class: Polyol metabolism. Proteins placed by automatic annotation (unreviewed entries).

Sub-pathway: D-glucuronate from myo-inositol
Step 1 of 1: inositol oxygenase (EC 1.13.99.1). Genes: Acey_s0285.g1366 (Y032_0285g1366, A0A016S6R5), ANCCEY_08187 (A0A0D6LRR6)
  myo-inositol + O2 = D-glucuronate + H2O + H(+) [RHEA:23696]
